One subsystem of AGORA2 Anaerostipes caccae ERR1203925, a genome-scale metabolic model of Anaerostipes caccae ERR1203925, version 2.01: 118 reactions and 184 genes.

1. meso-2,6-Diaminoheptanedioate transport via proton symport, reversible
   meso-2,6-Diaminoheptanedioate [extracellular space] + H+ [extracellular space] <=> meso-2,6-Diaminoheptanedioate [cytosol] + H+ [cytosol]

2. Transport of 4-Aminobutyrate  via Proton Symport, Reversible
   4-Aminobutanoate [extracellular space] + H+ [extracellular space] <=> 4-Aminobutanoate [cytosol] + H+ [cytosol]
   MetaNetX MNXR94994

3. N-acetylglucosamine transport via proton symport irreversible
   N-acetyl-D-glucosamine [extracellular space] + H+ [extracellular space] => N-acetyl-D-glucosamine [cytosol] + H+ [cytosol]

4. N-Acetyl-D-glucosamine transport via PEP:Pyr PTS, EC 2.7.1.69
   N-acetyl-D-glucosamine [extracellular space] + Phosphoenolpyruvate [cytosol] => N-acetyl-D-glucosamine 6-phosphate(2-) [cytosol] + Pyruvate [cytosol]
   Genes: unknown gene and ERR1203925.contigs.RAST.CDS.2237 and ERR1203925.contigs.RAST.CDS.2237 and (ERR1203925.contigs.RAST.CDS.906 or ERR1203925.contigs.RAST.CDS.989)
   MetaNetX MNXR81468

5. acetate transporter
   Acetate [extracellular space] <=> Acetate [cytosol]

6. L-alanyl-L-aspartate transport via ABC system
   L-alanyl-L-aspartate [extracellular space] + ATP [cytosol] + H2O [cytosol] => ADP [cytosol] + L-alanyl-L-aspartate [cytosol] + H+ [cytosol] + phosphate [cytosol]
   Genes: ERR1203925.contigs.RAST.CDS.3253 or ERR1203925.contigs.RAST.CDS.2586
   MetaNetX MNXR66728

7. L-alanyl-L-glutamine transport via ABC system
   L-alanyl-L-glutamine [extracellular space] + ATP [cytosol] + H2O [cytosol] => ADP [cytosol] + L-alanyl-L-glutamine [cytosol] + H+ [cytosol] + phosphate [cytosol]
   Genes: ERR1203925.contigs.RAST.CDS.2586 or ERR1203925.contigs.RAST.CDS.3253
   MetaNetX MNXR66733

8. L-alanyl-L-glutamate transport via ABC system
   L-alanyl-L-glutamate [extracellular space] + ATP [cytosol] + H2O [cytosol] => ADP [cytosol] + L-alanyl-L-glutamate [cytosol] + H+ [cytosol] + phosphate [cytosol]
   Genes: ERR1203925.contigs.RAST.CDS.2586 or ERR1203925.contigs.RAST.CDS.3253
   MetaNetX MNXR27782

9. L-alanylglycine transport via ABC system
   L-alanylglycine [extracellular space] + ATP [cytosol] + H2O [cytosol] => ADP [cytosol] + L-alanylglycine [cytosol] + H+ [cytosol] + phosphate [cytosol]
   Genes: ERR1203925.contigs.RAST.CDS.2586 or ERR1203925.contigs.RAST.CDS.3253
   MetaNetX MNXR66734

10. L-alanyl-L-histidine transport via ABC system
   L-alanyl-L-histidine [extracellular space] + ATP [cytosol] + H2O [cytosol] => ADP [cytosol] + L-alanyl-L-histidine [cytosol] + H+ [cytosol] + phosphate [cytosol]
   Genes: ERR1203925.contigs.RAST.CDS.2586 or ERR1203925.contigs.RAST.CDS.3253
   MetaNetX MNXR66735

11. L-alanyl-L-leucine transport via ABC system
   L-alanyl-L-leucine [extracellular space] + ATP [cytosol] + H2O [cytosol] => ADP [cytosol] + L-alanyl-L-leucine [cytosol] + H+ [cytosol] + phosphate [cytosol]
   Genes: ERR1203925.contigs.RAST.CDS.3253 or ERR1203925.contigs.RAST.CDS.2586
   MetaNetX MNXR66736

12. L-alanyl-L-threonine transport via ABC system
   L-alanyl-L-threonine [extracellular space] + ATP [cytosol] + H2O [cytosol] => ADP [cytosol] + L-alanyl-L-threonine [cytosol] + H+ [cytosol] + phosphate [cytosol]
   Genes: ERR1203925.contigs.RAST.CDS.3253 or ERR1203925.contigs.RAST.CDS.2586
   MetaNetX MNXR79909

13. L-Alanine Reversible Transport via Proton Symport
   L-alanine [extracellular space] + H+ [extracellular space] <=> L-alanine [cytosol] + H+ [cytosol]
   MetaNetX MNXR95704

14. arbutin transport via PEP:Pyr PTS
   Arbutin [extracellular space] + Phosphoenolpyruvate [cytosol] => Arbutin 6-phosphate [cytosol] + Pyruvate [cytosol]
   Genes: (ERR1203925.contigs.RAST.CDS.989 or ERR1203925.contigs.RAST.CDS.906) and (ERR1203925.contigs.RAST.CDS.1848 or ERR1203925.contigs.RAST.CDS.1421 or ERR1203925.contigs.RAST.CDS.1285 or ERR1203925.contigs.RAST.CDS.2190 or ERR1203925.contigs.RAST.CDS.2238) and (ERR1203925.contigs.RAST.CDS.1285 or ERR1203925.contigs.RAST.CDS.2190 or ERR1203925.contigs.RAST.CDS.2238 or ERR1203925.contigs.RAST.CDS.1421 or ERR1203925.contigs.RAST.CDS.1848) and (ERR1203925.contigs.RAST.CDS.1421 or ERR1203925.contigs.RAST.CDS.1848 or ERR1203925.contigs.RAST.CDS.2238 or ERR1203925.contigs.RAST.CDS.2190 or ERR1203925.contigs.RAST.CDS.1285) and unknown gene
   MetaNetX MNXR27756

15. L-arabinose transport via ABC system, EC 3.6.3.17
   L-arabinose [extracellular space] + ATP [cytosol] + H2O [cytosol] => ADP [cytosol] + L-arabinose [cytosol] + H+ [cytosol] + phosphate [cytosol]
   Genes: unknown gene and ERR1203925.contigs.RAST.CDS.235 and unknown gene
   MetaNetX MNXR774

16. arsenite transport via diffusion
   arsenite [extracellular space] <=> arsenite [cytosol]
   Genes: ERR1203925.contigs.RAST.CDS.1893
   MetaNetX MNXR854

17. Arsenate transport via permease
   arsenate [extracellular space] <=> arsenate [cytosol]
   Genes: ERR1203925.contigs.RAST.CDS.1893
   MetaNetX MNXR66725

18. Transport of (R)-3-hydroxybutanoate [extraorganism-cytosol](passive)
   (R)-3-hydroxybutyrate [extracellular space] <=> (R)-3-hydroxybutyrate [cytosol]
   Genes: ERR1203925.contigs.RAST.CDS.1460 or ERR1203925.contigs.RAST.CDS.1724
   MetaNetX MNXR29431

19. Biotin transport via ABC system
   ATP [cytosol] + Biotin [extracellular space] + H2O [cytosol] => ADP [cytosol] + Biotin [cytosol] + H+ [cytosol] + phosphate [cytosol]
   Genes: ERR1203925.contigs.RAST.CDS.871
   MetaNetX MNXR27598

20. Butyrate Transport via Proton Symport, Reversible
   Butyrate [extracellular space] + H+ [extracellular space] <=> Butyrate [cytosol] + H+ [cytosol]
   MetaNetX MNXR96353

21. Calcium transport via proton antiport, irreversible
   calcium(2+) [extracellular space] + H+ [cytosol] => calcium(2+) [cytosol] + H+ [extracellular space]
   MetaNetX MNXR1036

22. cadmium transport out via ABC system, EC 3.6.3.3, 3.6.3.46
   ATP [cytosol] + Cadmium [cytosol] + H2O [cytosol] => ADP [cytosol] + Cadmium [extracellular space] + H+ [cytosol] + phosphate [cytosol]
   Genes: ERR1203925.contigs.RAST.CDS.16 or ERR1203925.contigs.RAST.CDS.2551
   MetaNetX MNXR19981

23. cellobiose transport via PEPPyr PTS
   cellobiose [extracellular space] + Phosphoenolpyruvate [cytosol] => 6-Phospho-beta-D-glucosyl-(1,4)-D-glucose [cytosol] + Pyruvate [cytosol]
   Genes: ERR1203925.contigs.RAST.CDS.237 and ERR1203925.contigs.RAST.CDS.611
   MetaNetX MNXR66727

24. L-cysteinylglycine transport via ABC system
   ATP [cytosol] + L-cysteinylglycine [extracellular space] + H2O [cytosol] => ADP [cytosol] + L-cysteinylglycine [cytosol] + H+ [cytosol] + phosphate [cytosol]
   Genes: ERR1203925.contigs.RAST.CDS.2586 or ERR1203925.contigs.RAST.CDS.3253
   MetaNetX MNXR1130

25. choline transport via ABC system
   ATP [cytosol] + Choline [extracellular space] + H2O [cytosol] => ADP [cytosol] + Choline [cytosol] + H+ [cytosol] + phosphate [cytosol]
   Genes: unknown genes and ERR1203925.contigs.RAST.CDS.605
   MetaNetX MNXR1145

26. Choline ABC transport
   ATP [cytosol] + Choline sulfate [extracellular space] + H2O [cytosol] => ADP [cytosol] + Choline sulfate [cytosol] + H+ [cytosol] + phosphate [cytosol]
   Genes: unknown genes and ERR1203925.contigs.RAST.CDS.605 and unknown gene
   MetaNetX MNXR1157

27. CO2 Transporter via Diffusion
   CO2 [extracellular space] <=> CO2 [cytosol]
   MetaNetX MNXR96810

28. cobalt transport in/out via permease (no H+)
   Co2+ [cytosol] <=> Co2+ [extracellular space]
   Genes: ERR1203925.contigs.RAST.CDS.831 or ERR1203925.contigs.RAST.CDS.1833 or ERR1203925.contigs.RAST.CDS.708
   MetaNetX MNXR82021

29. L-carnitine transport via ABC system
   ATP [cytosol] + L-Carnitine [extracellular space] + H2O [cytosol] => ADP [cytosol] + L-Carnitine [cytosol] + H+ [cytosol] + phosphate [cytosol]
   Genes: unknown genes and ERR1203925.contigs.RAST.CDS.605
   MetaNetX MNXR93923

30. chromate transport out via proton antiport
   chromate [cytosol] + H+ [extracellular space] <=> chromate [extracellular space] + H+ [cytosol]
   Genes: ERR1203925.contigs.RAST.CDS.2132 or ERR1203925.contigs.RAST.CDS.1776
   MetaNetX MNXR79905

31. D-Lactate Transport via Proton Symport
   H+ [extracellular space] + D-lactate [extracellular space] <=> H+ [cytosol] + D-lactate [cytosol]
   MetaNetX MNXR97838

32. iron (II) transport via ABC system
   ATP [cytosol] + Fe2+ [extracellular space] + H2O [cytosol] => ADP [cytosol] + Fe2+ [cytosol] + H+ [cytosol] + phosphate [cytosol]
   Genes: ERR1203925.contigs.RAST.CDS.1586 or ERR1203925.contigs.RAST.CDS.1605 or ERR1203925.contigs.RAST.CDS.1767
   MetaNetX MNXR2211

33. iron (III) transport via ABC system, EC 3.6.3.30
   ATP [cytosol] + Fe3+ [extracellular space] + H2O [cytosol] => ADP [cytosol] + Fe3+ [cytosol] + H+ [cytosol] + phosphate [cytosol]
   MetaNetX MNXR2227

34. formate transport via diffusion
   Formate [extracellular space] <=> Formate [cytosol]

35. D-fructose transport via PEP:Pyr PTS
   D-Fructose [extracellular space] + Phosphoenolpyruvate [cytosol] => D-Fructose 1-phosphate [cytosol] + Pyruvate [cytosol]
   Genes: (ERR1203925.contigs.RAST.CDS.3229 or ERR1203925.contigs.RAST.CDS.2843 or ERR1203925.contigs.RAST.CDS.2445 or ERR1203925.contigs.RAST.CDS.1564 or ERR1203925.contigs.RAST.CDS.423 or ERR1203925.contigs.RAST.CDS.422) and (ERR1203925.contigs.RAST.CDS.906 or ERR1203925.contigs.RAST.CDS.989) and (ERR1203925.contigs.RAST.CDS.1567 or ERR1203925.contigs.RAST.CDS.1566 or ERR1203925.contigs.RAST.CDS.421 or ERR1203925.contigs.RAST.CDS.422 or ERR1203925.contigs.RAST.CDS.3228) and (ERR1203925.contigs.RAST.CDS.2444 or ERR1203925.contigs.RAST.CDS.1566 or ERR1203925.contigs.RAST.CDS.422 or ERR1203925.contigs.RAST.CDS.421) and unknown gene
   MetaNetX MNXR82881

36. Transport of D-Fructose via Uniport
   D-Fructose [extracellular space] <=> D-Fructose [cytosol]
   MetaNetX MNXR99663

37. Galactitol transport via PEP:Pyr PTS
   galactitol [extracellular space] + Phosphoenolpyruvate [cytosol] => Galactitol 1-phosphate [cytosol] + Pyruvate [cytosol]
   Genes: unknown gene and (ERR1203925.contigs.RAST.CDS.8 or ERR1203925.contigs.RAST.CDS.3324 or ERR1203925.contigs.RAST.CDS.993 or ERR1203925.contigs.RAST.CDS.2290 or ERR1203925.contigs.RAST.CDS.2467 or ERR1203925.contigs.RAST.CDS.1647 or ERR1203925.contigs.RAST.CDS.1748 or ERR1203925.contigs.RAST.CDS.712 or ERR1203925.contigs.RAST.CDS.595 or ERR1203925.contigs.RAST.CDS.3164 or ERR1203925.contigs.RAST.CDS.1070 or ERR1203925.contigs.RAST.CDS.2369) and (ERR1203925.contigs.RAST.CDS.989 or ERR1203925.contigs.RAST.CDS.906) and (ERR1203925.contigs.RAST.CDS.9 or ERR1203925.contigs.RAST.CDS.3326 or ERR1203925.contigs.RAST.CDS.1751 or ERR1203925.contigs.RAST.CDS.991 or ERR1203925.contigs.RAST.CDS.3165 or ERR1203925.contigs.RAST.CDS.710 or ERR1203925.contigs.RAST.CDS.2469 or ERR1203925.contigs.RAST.CDS.2292 or ERR1203925.contigs.RAST.CDS.1068 or ERR1203925.contigs.RAST.CDS.1650 or ERR1203925.contigs.RAST.CDS.593) and (ERR1203925.contigs.RAST.CDS.3325 or ERR1203925.contigs.RAST.CDS.1069 or ERR1203925.contigs.RAST.CDS.1754 or ERR1203925.contigs.RAST.CDS.1645 or ERR1203925.contigs.RAST.CDS.3166 or ERR1203925.contigs.RAST.CDS.594 or ERR1203925.contigs.RAST.CDS.1747 or ERR1203925.contigs.RAST.CDS.2468)
   MetaNetX MNXR2532

38. D-glucosamine transport via PEP:Pyr PTS
   D-Glucosamine [extracellular space] + Phosphoenolpyruvate [cytosol] => D-Glucosamine 6-phosphate [cytosol] + Pyruvate [cytosol]
   Genes: unknown gene and (ERR1203925.contigs.RAST.CDS.989 or ERR1203925.contigs.RAST.CDS.906)
   MetaNetX MNXR2545

39. Glycoaldehydye reversible transport
   glycolaldehyde [extracellular space] <=> glycolaldehyde [cytosol]
   MetaNetX MNXR2566

40. D-glucose transport via ABC system, EC 3.6.3.17
   ATP [cytosol] + D-glucose [extracellular space] + H2O [cytosol] => ADP [cytosol] + D-glucose [cytosol] + H+ [cytosol] + phosphate [cytosol]
   Genes: ERR1203925.contigs.RAST.CDS.235 and unknown genes
   MetaNetX MNXR93922

41. D-glucose transport via PEP:Pyr PTS
   D-glucose [extracellular space] + Phosphoenolpyruvate [cytosol] => D-Glucose 6-phosphate [cytosol] + Pyruvate [cytosol]
   Genes: unknown gene and (ERR1203925.contigs.RAST.CDS.906 or ERR1203925.contigs.RAST.CDS.989) and unknown genes
   MetaNetX MNXR93928

42. L-glutamine transport via ABC system, EC 3.6.3.21
   ATP [cytosol] + L-glutamine [extracellular space] + H2O [cytosol] => ADP [cytosol] + L-glutamine [cytosol] + H+ [cytosol] + phosphate [cytosol]
   Genes: unknown gene and (ERR1203925.contigs.RAST.CDS.2353 or ERR1203925.contigs.RAST.CDS.3251) and (ERR1203925.contigs.RAST.CDS.1837 or ERR1203925.contigs.RAST.CDS.1238)
   MetaNetX MNXR2704

43. L-glutamate transport via proton symport, reversible
   L-glutamate [extracellular space] + H+ [extracellular space] <=> L-glutamate [cytosol] + H+ [cytosol]
   Genes: ERR1203925.contigs.RAST.CDS.1150 or ERR1203925.contigs.RAST.CDS.1051
   MetaNetX MNXR31615

44. Glycyl-L-asparagine transport via ABC system
   ATP [cytosol] + Glycyl-L-asparagine [extracellular space] + H2O [cytosol] => ADP [cytosol] + Glycyl-L-asparagine [cytosol] + H+ [cytosol] + phosphate [cytosol]
   Genes: ERR1203925.contigs.RAST.CDS.3253 or ERR1203925.contigs.RAST.CDS.2586
   MetaNetX MNXR66738

45. Glycyl-L-aspartate transport via ABC system
   ATP [cytosol] + Glycyl-L-aspartate [extracellular space] + H2O [cytosol] => ADP [cytosol] + Glycyl-L-aspartate [cytosol] + H+ [cytosol] + phosphate [cytosol]
   Genes: ERR1203925.contigs.RAST.CDS.2586 or ERR1203925.contigs.RAST.CDS.3253
   MetaNetX MNXR66732

46. Glycine betaine transport via ABC system
   ATP [cytosol] + glycine betaine [extracellular space] + H2O [cytosol] => ADP [cytosol] + glycine betaine [cytosol] + H+ [cytosol] + phosphate [cytosol]
   Genes: ERR1203925.contigs.RAST.CDS.3042 or ERR1203925.contigs.RAST.CDS.606
   MetaNetX MNXR2744

47. sn-Glycerol 3-phosphate transport via ABC system, EC 3.6.3.20
   ATP [cytosol] + Glycerol 3-phosphate [extracellular space] + H2O [cytosol] => ADP [cytosol] + Glycerol 3-phosphate [cytosol] + H+ [cytosol] + phosphate [cytosol]
   Genes: ERR1203925.contigs.RAST.CDS.1694
   MetaNetX MNXR2750

48. Gly-Cys ABC transporter
   ATP [cytosol] + Gly-Cys [extracellular space] + H2O [cytosol] => ADP [cytosol] + Gly-Cys [cytosol] + H+ [cytosol] + phosphate [cytosol]
   Genes: ERR1203925.contigs.RAST.CDS.3253 or ERR1203925.contigs.RAST.CDS.2586
   MetaNetX MNXR29608

49. Glycerol Transport via Channel
   Glycerol [cytosol] <=> Glycerol [extracellular space]
   Genes: ERR1203925.contigs.RAST.CDS.1013
   MetaNetX MNXR100343

50. Glycyl-L-glutamine transport via ABC system
   ATP [cytosol] + Glycyl-L-glutamine [extracellular space] + H2O [cytosol] => ADP [cytosol] + Glycyl-L-glutamine [cytosol] + H+ [cytosol] + phosphate [cytosol]
   Genes: ERR1203925.contigs.RAST.CDS.3253 or ERR1203925.contigs.RAST.CDS.2586
   MetaNetX MNXR66739

51. Glycyl-L-glutamate transport via ABC system
   ATP [cytosol] + Glycyl-L-glutamate [extracellular space] + H2O [cytosol] => ADP [cytosol] + Glycyl-L-glutamate [cytosol] + H+ [cytosol] + phosphate [cytosol]
   Genes: ERR1203925.contigs.RAST.CDS.2586 or ERR1203925.contigs.RAST.CDS.3253
   MetaNetX MNXR66729

52. Transport of Glycylleucine by the Apical Pept1 Amino Acid Transporters
   Glycylleucine [extracellular space] + H+ [extracellular space] => Glycylleucine [cytosol] + H+ [cytosol]
   Genes: ERR1203925.contigs.RAST.CDS.3253 or ERR1203925.contigs.RAST.CDS.2586
   MetaNetX MNXR100350

53. Glycyl-L-methionine transport via ABC system
   ATP [cytosol] + Glycyl-L-methionine [extracellular space] + H2O [cytosol] => ADP [cytosol] + Glycyl-L-methionine [cytosol] + H+ [cytosol] + phosphate [cytosol]
   Genes: ERR1203925.contigs.RAST.CDS.2586 or ERR1203925.contigs.RAST.CDS.3253
   MetaNetX MNXR66730

54. Glycyl-L-phenylalanine transport via ABC system
   ATP [cytosol] + Glycylphenylalanine [extracellular space] + H2O [cytosol] => ADP [cytosol] + Glycylphenylalanine [cytosol] + H+ [cytosol] + phosphate [cytosol]
   Genes: ERR1203925.contigs.RAST.CDS.2586 or ERR1203925.contigs.RAST.CDS.3253
   MetaNetX MNXR29610

55. Glycyl-L-proline transport via ABC system
   ATP [cytosol] + Glycylproline [extracellular space] + H2O [cytosol] => ADP [cytosol] + Glycylproline [cytosol] + H+ [cytosol] + phosphate [cytosol]
   Genes: ERR1203925.contigs.RAST.CDS.2586 or ERR1203925.contigs.RAST.CDS.3253
   MetaNetX MNXR27780

56. Glycyl-L-tyrosine transport via ABC system
   ATP [cytosol] + Glycyl-L-tyrosine [extracellular space] + H2O [cytosol] => ADP [cytosol] + Glycyl-L-tyrosine [cytosol] + H+ [cytosol] + phosphate [cytosol]
   Genes: ERR1203925.contigs.RAST.CDS.2586 or ERR1203925.contigs.RAST.CDS.3253
   MetaNetX MNXR29611

57. H2O Transport via Diffusion
   H2O [extracellular space] <=> H2O [cytosol]
   MetaNetX MNXR98641

58. hydrogen transport
   Hydrogen [cytosol] <=> Hydrogen [extracellular space]
   MetaNetX MNXR69200

59. Heme transport via ABC system, EC 3.6.3.41
   ATP [cytosol] + H2O [cytosol] + Protoheme [extracellular space] => ADP [cytosol] + H+ [cytosol] + Protoheme [cytosol] + phosphate [cytosol]
   MetaNetX MNXR76153

60. Mercury (Hg+2) ABC transporter
   ATP [cytosol] + H2O [cytosol] + Hg2+ [cytosol] => ADP [cytosol] + H+ [cytosol] + Hg2+ [extracellular space] + phosphate [cytosol]
   Genes: ERR1203925.contigs.RAST.CDS.16 or ERR1203925.contigs.RAST.CDS.2551
   MetaNetX MNXR2956

61. Hypoxanthine Transport
   Hypoxanthine [extracellular space] <=> Hypoxanthine [cytosol]
   Genes: ERR1203925.contigs.RAST.CDS.1433 or ERR1203925.contigs.RAST.CDS.3032
   MetaNetX MNXR100749

62. Transport of Inositol via Proton Symport, EC 2.6.1.42
   H+ [extracellular space] + myo-inositol [extracellular space] <=> H+ [cytosol] + myo-inositol [cytosol]
   MetaNetX MNXR3112

63. L-leucine reversible transport via proton symport
   H+ [extracellular space] + L-leucine [extracellular space] <=> H+ [cytosol] + L-leucine [cytosol]
   MetaNetX MNXR3223

64. L-lysine transport out via proton antiport reversible
   H+ [extracellular space] + L-lysine [cytosol] <=> H+ [cytosol] + L-lysine [extracellular space]
   Genes: ERR1203925.contigs.RAST.CDS.393
   MetaNetX MNXR3355

65. L-Lactate Reversible Transport via Proton Symport
   H+ [extracellular space] + L-lactate [extracellular space] <=> H+ [cytosol] + L-lactate [cytosol]
   Genes: ERR1203925.contigs.RAST.CDS.2666
   MetaNetX MNXR101277

66. maltose transport via ABC system, EC 3.6.3.19
   ATP [cytosol] + H2O [cytosol] + Maltose [extracellular space] => ADP [cytosol] + H+ [cytosol] + Maltose [cytosol] + phosphate [cytosol]
   Genes: unknown genes and ERR1203925.contigs.RAST.CDS.235
   MetaNetX MNXR3403

67. maltose transport via PEP:Pyr PTS
   Maltose [extracellular space] + Phosphoenolpyruvate [cytosol] => Maltose 6-phosphate [cytosol] + Pyruvate [cytosol]
   Genes: unknown genes and (ERR1203925.contigs.RAST.CDS.906 or ERR1203925.contigs.RAST.CDS.989) and unknown gene
   MetaNetX MNXR3404

68. mannotriose transport via ABC transporter
   ATP [cytosol] + H2O [cytosol] + mannotriose (beta-1,4) [extracellular space] => ADP [cytosol] + H+ [cytosol] + mannotriose (beta-1,4) [cytosol] + phosphate [cytosol]

69. mannose transport via ABC transporter
   ATP [cytosol] + H2O [cytosol] + D-Mannose [extracellular space] => ADP [cytosol] + H+ [cytosol] + D-Mannose [cytosol] + phosphate [cytosol]

70. D-mannose transport via PEP:Pyr PTS
   D-Mannose [extracellular space] + Phosphoenolpyruvate [cytosol] => D-Mannose 6-phosphate [cytosol] + Pyruvate [cytosol]
   Genes: (ERR1203925.contigs.RAST.CDS.1845 or ERR1203925.contigs.RAST.CDS.2890 or ERR1203925.contigs.RAST.CDS.2242 or ERR1203925.contigs.RAST.CDS.180 or ERR1203925.contigs.RAST.CDS.2979 or ERR1203925.contigs.RAST.CDS.1318 or ERR1203925.contigs.RAST.CDS.2968 or ERR1203925.contigs.RAST.CDS.1852 or ERR1203925.contigs.RAST.CDS.2640) or ((ERR1203925.contigs.RAST.CDS.2978 or ERR1203925.contigs.RAST.CDS.2977 or ERR1203925.contigs.RAST.CDS.1005 or ERR1203925.contigs.RAST.CDS.1843 or ERR1203925.contigs.RAST.CDS.2458 or ERR1203925.contigs.RAST.CDS.2966 or ERR1203925.contigs.RAST.CDS.674 or ERR1203925.contigs.RAST.CDS.2641) and (ERR1203925.contigs.RAST.CDS.989 or ERR1203925.contigs.RAST.CDS.906) and (ERR1203925.contigs.RAST.CDS.2884 or ERR1203925.contigs.RAST.CDS.1855 or ERR1203925.contigs.RAST.CDS.1224 or ERR1203925.contigs.RAST.CDS.2977 or ERR1203925.contigs.RAST.CDS.2248 or ERR1203925.contigs.RAST.CDS.673 or ERR1203925.contigs.RAST.CDS.2978 or ERR1203925.contigs.RAST.CDS.2961 or ERR1203925.contigs.RAST.CDS.2641 or ERR1203925.contigs.RAST.CDS.1004 or ERR1203925.contigs.RAST.CDS.183 or ERR1203925.contigs.RAST.CDS.2458 or ERR1203925.contigs.RAST.CDS.2459 or ERR1203925.contigs.RAST.CDS.1843) and unknown gene and (ERR1203925.contigs.RAST.CDS.675 or ERR1203925.contigs.RAST.CDS.2967 or ERR1203925.contigs.RAST.CDS.181 or ERR1203925.contigs.RAST.CDS.2889 or ERR1203925.contigs.RAST.CDS.1844 or ERR1203925.contigs.RAST.CDS.676 or ERR1203925.contigs.RAST.CDS.2243))
   MetaNetX MNXR3429

71. Melibiose transport in via symport, reversible
   H+ [extracellular space] + Melibiose [extracellular space] <=> H+ [cytosol] + Melibiose [cytosol]
   Genes: ERR1203925.contigs.RAST.CDS.2188 or ERR1203925.contigs.RAST.CDS.2189 or ERR1203925.contigs.RAST.CDS.3185
   MetaNetX MNXR3479

72. L-methionyl-L-alanine transport via ABC system
   ATP [cytosol] + H2O [cytosol] + L-methionyl-L-alanine [extracellular space] => ADP [cytosol] + H+ [cytosol] + L-methionyl-L-alanine [cytosol] + phosphate [cytosol]
   Genes: ERR1203925.contigs.RAST.CDS.2586 or ERR1203925.contigs.RAST.CDS.3253
   MetaNetX MNXR79907

73. D-methionine transport via ABC system
   ATP [cytosol] + H2O [cytosol] + D-Methionine [extracellular space] => ADP [cytosol] + H+ [cytosol] + D-Methionine [cytosol] + phosphate [cytosol]
   Genes: ERR1203925.contigs.RAST.CDS.1487 and (ERR1203925.contigs.RAST.CDS.1485 or ERR1203925.contigs.RAST.CDS.1237) and unknown gene
   MetaNetX MNXR3489

74. L-methionine S-oxide transport via ABC system
   ATP [cytosol] + H2O [cytosol] + L-Methionine Sulfoxide [extracellular space] => ADP [cytosol] + H+ [cytosol] + L-Methionine Sulfoxide [cytosol] + phosphate [cytosol]
   Genes: unknown gene and (ERR1203925.contigs.RAST.CDS.1237 or ERR1203925.contigs.RAST.CDS.1485) and ERR1203925.contigs.RAST.CDS.1487
   MetaNetX MNXR3496

75. L-methionine R-oxide transport via ABC system
   ATP [cytosol] + H2O [cytosol] + L-methionine-R-sulfoxide [extracellular space] => ADP [cytosol] + H+ [cytosol] + L-methionine-R-sulfoxide [cytosol] + phosphate [cytosol]
   Genes: unknown gene and (ERR1203925.contigs.RAST.CDS.1485 or ERR1203925.contigs.RAST.CDS.1237) and ERR1203925.contigs.RAST.CDS.1487
   MetaNetX MNXR27805

76. L-methionine transport via ABC system
   ATP [cytosol] + H2O [cytosol] + L-methionine [extracellular space] => ADP [cytosol] + H+ [cytosol] + L-methionine [cytosol] + phosphate [cytosol]
   Genes: (ERR1203925.contigs.RAST.CDS.1237 or ERR1203925.contigs.RAST.CDS.1485) and ERR1203925.contigs.RAST.CDS.1487 and unknown gene
   MetaNetX MNXR3503

77. Menaquinone secretion (menaquinone 7)
   Menaquinone 7 [extracellular space] => Menaquinone 7 [cytosol]
   MetaNetX MNXR80882

78. mannitol transport via PEP:Pyr PTS
   D-Mannitol [extracellular space] + Phosphoenolpyruvate [cytosol] => D-Mannitol 1-phosphate [cytosol] + Pyruvate [cytosol]
   Genes: (ERR1203925.contigs.RAST.CDS.408 or ERR1203925.contigs.RAST.CDS.1519 or ERR1203925.contigs.RAST.CDS.1571 or ERR1203925.contigs.RAST.CDS.687 or ERR1203925.contigs.RAST.CDS.303 or ERR1203925.contigs.RAST.CDS.403) and (ERR1203925.contigs.RAST.CDS.1571 or ERR1203925.contigs.RAST.CDS.687 or ERR1203925.contigs.RAST.CDS.1519 or ERR1203925.contigs.RAST.CDS.408 or ERR1203925.contigs.RAST.CDS.303 or ERR1203925.contigs.RAST.CDS.403) and (ERR1203925.contigs.RAST.CDS.906 or ERR1203925.contigs.RAST.CDS.989) and (ERR1203925.contigs.RAST.CDS.688 or ERR1203925.contigs.RAST.CDS.403 or ERR1203925.contigs.RAST.CDS.408 or ERR1203925.contigs.RAST.CDS.303 or ERR1203925.contigs.RAST.CDS.401 or ERR1203925.contigs.RAST.CDS.684 or ERR1203925.contigs.RAST.CDS.1953 or ERR1203925.contigs.RAST.CDS.1519 or ERR1203925.contigs.RAST.CDS.1575) and unknown gene
   MetaNetX MNXR38088

79. manganese transport in via proton symport
   H+ [extracellular space] + Mn2+ [extracellular space] => H+ [cytosol] + Mn2+ [cytosol]
   MetaNetX MNXR69476

80. Sodium Proton Antiporter (H:Na Is 1:1)
   H+ [extracellular space] + Sodium [cytosol] <=> H+ [cytosol] + Sodium [extracellular space]
   Genes: (ERR1203925.contigs.RAST.CDS.1698 or ERR1203925.contigs.RAST.CDS.2799) or (unknown gene and (ERR1203925.contigs.RAST.CDS.2799 or ERR1203925.contigs.RAST.CDS.1698))
   MetaNetX MNXR101803

81. Transport of Ammonium ion, EC 3.2.1.18
   Ammonium [extracellular space] <=> Ammonium [cytosol]
   MetaNetX MNXR82602

82. O2 transport in via diffusion
   O2 [extracellular space] => O2 [cytosol]

83. Oxalate secretion by diffusion
   oxalate(2-) [cytosol] => oxalate(2-) [extracellular space]

84. Lead (Pb+2) ABC transporter
   ATP [cytosol] + H2O [cytosol] + Lead [cytosol] => ADP [cytosol] + H+ [cytosol] + Lead [extracellular space] + phosphate [cytosol]
   Genes: ERR1203925.contigs.RAST.CDS.16 or ERR1203925.contigs.RAST.CDS.2551
   MetaNetX MNXR94339

85. L-phenylalanine reversible transport via proton symport
   H+ [extracellular space] + L-phenylalanine [extracellular space] <=> H+ [cytosol] + L-phenylalanine [cytosol]
   MetaNetX MNXR29122

86. phosphate transport via ABC system, EC 3.6.3.27
   ATP [cytosol] + H2O [cytosol] + phosphate [extracellular space] => ADP [cytosol] + H+ [cytosol] + 2 phosphate [cytosol]
   Genes: (ERR1203925.contigs.RAST.CDS.512 or ERR1203925.contigs.RAST.CDS.1768) and ERR1203925.contigs.RAST.CDS.515 and ERR1203925.contigs.RAST.CDS.514 and ERR1203925.contigs.RAST.CDS.513
   MetaNetX MNXR4293

87. PIt7ir
   3 Sodium [extracellular space] + phosphate [extracellular space] => 3 Sodium [cytosol] + phosphate [cytosol]
   Genes: ERR1203925.contigs.RAST.CDS.798 or ERR1203925.contigs.RAST.CDS.375 or ERR1203925.contigs.RAST.CDS.2231

88. L-proline transport via ABC system
   ATP [cytosol] + H2O [cytosol] + L-proline [extracellular space] => ADP [cytosol] + H+ [cytosol] + phosphate [cytosol] + L-proline [cytosol]
   Genes: ERR1203925.contigs.RAST.CDS.3042 or ERR1203925.contigs.RAST.CDS.606
   MetaNetX MNXR4453

89. proline transporter
   Sodium [extracellular space] + L-proline [extracellular space] <=> Sodium [cytosol] + L-proline [cytosol]
   Genes: ERR1203925.contigs.RAST.CDS.1760
   MetaNetX MNXR4455

90. Putrescine-ABC transport, EC 3.6.3.31
   ATP [cytosol] + H2O [cytosol] + Putrescine [extracellular space] => ADP [cytosol] + H+ [cytosol] + phosphate [cytosol] + Putrescine [cytosol]
   Genes: (ERR1203925.contigs.RAST.CDS.1582 or ERR1203925.contigs.RAST.CDS.1733) and unknown genes and ERR1203925.contigs.RAST.CDS.1584 and unknown gene and ERR1203925.contigs.RAST.CDS.1583
   MetaNetX MNXR29076

91. raffinose transport via ABC system (import)
   ATP [cytosol] + H2O [cytosol] + Raffinose [extracellular space] => ADP [cytosol] + H+ [cytosol] + phosphate [cytosol] + Raffinose [cytosol]

92. riboflavin transport in via proton symport reversible
   H+ [extracellular space] + Riboflavin [extracellular space] <=> H+ [cytosol] + Riboflavin [cytosol]
   Genes: ERR1203925.contigs.RAST.CDS.1525
   MetaNetX MNXR4624

93. salicin transport via PEP:Pyr PTS
   Phosphoenolpyruvate [cytosol] + Salicin [extracellular space] => Pyruvate [cytosol] + Salicin 6-phosphate [cytosol]
   Genes: (ERR1203925.contigs.RAST.CDS.1848 or ERR1203925.contigs.RAST.CDS.1421 or ERR1203925.contigs.RAST.CDS.2238 or ERR1203925.contigs.RAST.CDS.1285 or ERR1203925.contigs.RAST.CDS.2190) and unknown gene and (ERR1203925.contigs.RAST.CDS.1421 or ERR1203925.contigs.RAST.CDS.1848 or ERR1203925.contigs.RAST.CDS.2238 or ERR1203925.contigs.RAST.CDS.1285 or ERR1203925.contigs.RAST.CDS.2190) and (ERR1203925.contigs.RAST.CDS.2238 or ERR1203925.contigs.RAST.CDS.2190 or ERR1203925.contigs.RAST.CDS.1285 or ERR1203925.contigs.RAST.CDS.1848 or ERR1203925.contigs.RAST.CDS.1421) and (ERR1203925.contigs.RAST.CDS.989 or ERR1203925.contigs.RAST.CDS.906)
   MetaNetX MNXR55898

94. D sorbitol transport via PEPPyr PTS
   Phosphoenolpyruvate [cytosol] + D-glucitol [extracellular space] => Pyruvate [cytosol] + D-Sorbitol 6-phosphate [cytosol]
   Genes: (ERR1203925.contigs.RAST.CDS.989 or ERR1203925.contigs.RAST.CDS.906) and (ERR1203925.contigs.RAST.CDS.583 or ERR1203925.contigs.RAST.CDS.547 or ERR1203925.contigs.RAST.CDS.3058 or ERR1203925.contigs.RAST.CDS.261 or ERR1203925.contigs.RAST.CDS.1678) and (ERR1203925.contigs.RAST.CDS.167 or ERR1203925.contigs.RAST.CDS.3055 or ERR1203925.contigs.RAST.CDS.579 or ERR1203925.contigs.RAST.CDS.263 or ERR1203925.contigs.RAST.CDS.51 or ERR1203925.contigs.RAST.CDS.2256) and (ERR1203925.contigs.RAST.CDS.580 or ERR1203925.contigs.RAST.CDS.168 or ERR1203925.contigs.RAST.CDS.3056 or ERR1203925.contigs.RAST.CDS.262 or ERR1203925.contigs.RAST.CDS.2257 or ERR1203925.contigs.RAST.CDS.52) and unknown gene
   MetaNetX MNXR4785

95. D sorbitol transport in via proton symport
   H+ [extracellular space] + D-glucitol [extracellular space] <=> H+ [cytosol] + D-glucitol [cytosol]
   MetaNetX MNXR27818

96. L-serine reversible transport via proton symport
   H+ [extracellular space] + L-serine [extracellular space] <=> H+ [cytosol] + L-serine [cytosol]
   MetaNetX MNXR104352

97. sulfate transport in via proton symport
   H+ [extracellular space] + sulfate [extracellular space] <=> H+ [cytosol] + sulfate [cytosol]
   MetaNetX MNXR4870

98. spermidine transport via ABC system, EC 3.6.3.31
   ATP [cytosol] + H2O [cytosol] + Spermidine [extracellular space] => ADP [cytosol] + H+ [cytosol] + phosphate [cytosol] + Spermidine [cytosol]
   Genes: unknown gene and ERR1203925.contigs.RAST.CDS.1583 and unknown genes and ERR1203925.contigs.RAST.CDS.1584 and (ERR1203925.contigs.RAST.CDS.1733 or ERR1203925.contigs.RAST.CDS.1582) and unknown gene
   MetaNetX MNXR29075

99. L-sorbose transport via ABC system
   ATP [cytosol] + H2O [cytosol] + L-Sorbose [extracellular space] => ADP [cytosol] + H+ [cytosol] + phosphate [cytosol] + L-Sorbose [cytosol]

100. stachyose transport via ABC system (import)
   ATP [cytosol] + H2O [cytosol] + Stachyose [extracellular space] => ADP [cytosol] + H+ [cytosol] + phosphate [cytosol] + Stachyose [cytosol]

101. succinate transport via proton symport
   H+ [extracellular space] + Succinate [extracellular space] <=> H+ [cytosol] + Succinate [cytosol]
   MetaNetX MNXR4949

102. sucrose transport via PEP:Pyr PTS, EC 2.7.1.69
   Phosphoenolpyruvate [cytosol] + Sucrose [extracellular space] => Pyruvate [cytosol] + Sucrose 6-phosphate [cytosol]
   Genes: unknown gene and ERR1203925.contigs.RAST.CDS.1636 and ERR1203925.contigs.RAST.CDS.1636 and (ERR1203925.contigs.RAST.CDS.906 or ERR1203925.contigs.RAST.CDS.989)
   MetaNetX MNXR4963

103. Thiamine Transport in via Proton Antiport
   H+ [cytosol] + Thiamin [extracellular space] <=> H+ [extracellular space] + Thiamin [cytosol]
   MetaNetX MNXR104829

104. trehalose transport via PEP:Pyr PTS, EC 2.7.1.69
   Phosphoenolpyruvate [cytosol] + Trehalose [extracellular space] => Pyruvate [cytosol] + alpha,alpha-Trehalose 6-phosphate [cytosol]
   Genes: unknown genes and (ERR1203925.contigs.RAST.CDS.989 or ERR1203925.contigs.RAST.CDS.906) and unknown gene
   MetaNetX MNXR5126

105. L-tyrosine reversible transport via proton symport
   H+ [extracellular space] + L-tyrosine [extracellular space] <=> H+ [cytosol] + L-tyrosine [cytosol]
   MetaNetX MNXR5180

106. xanthine transport in via proton symport
   H+ [extracellular space] + Xanthine [extracellular space] => H+ [cytosol] + Xanthine [cytosol]
   Genes: ERR1203925.contigs.RAST.CDS.638

107. Xylotetraose transport via ABC system
   ATP [cytosol] + H2O [cytosol] + Xylooligosaccharide, xylotetraose [extracellular space] => ADP [cytosol] + H+ [cytosol] + phosphate [cytosol] + Xylooligosaccharide, xylotetraose [cytosol]

108. D-Xylose Reversible Transport
   aldehydo-D-xylose [extracellular space] <=> aldehydo-D-xylose [cytosol]
   Genes: ERR1203925.contigs.RAST.CDS.3313 or ERR1203925.contigs.RAST.CDS.1703 or ERR1203925.contigs.RAST.CDS.1675 or ERR1203925.contigs.RAST.CDS.1077
   MetaNetX MNXR105270

109. zinc transport via ABC system, EC 3.6.3.5
   ATP [cytosol] + H2O [cytosol] + Zinc [extracellular space] => ADP [cytosol] + H+ [cytosol] + phosphate [cytosol] + Zinc [cytosol]
   Genes: ERR1203925.contigs.RAST.CDS.2554 and ERR1203925.contigs.RAST.CDS.2556 and ERR1203925.contigs.RAST.CDS.2555
   MetaNetX MNXR5385

110. Major Facilitator (Mfs) Tcdb:2.A.18.6.3
   L-glutamate [extracellular space] + Sodium [extracellular space] => L-glutamate [cytosol] + Sodium [cytosol]
   Genes: ERR1203925.contigs.RAST.CDS.1051 or ERR1203925.contigs.RAST.CDS.1150

111. Major Facilitator(MFS) TCDB:2.A.1.14.6
   Chloride [extracellular space] <=> Chloride [cytosol]
   Genes: ERR1203925.contigs.RAST.CDS.2946
   MetaNetX MNXR1218

112. Copper transport via ABC system, EC 3.6.3.4
   ATP [cytosol] + Cu2+ [extracellular space] + H2O [cytosol] => ADP [cytosol] + Cu2+ [cytosol] + H+ [cytosol] + phosphate [cytosol]
   Genes: ERR1203925.contigs.RAST.CDS.2551 or ERR1203925.contigs.RAST.CDS.16
   MetaNetX MNXR19990

113. Copper export via ATPase, EC 3.6.3, 3.6.3.4
   ATP [cytosol] + Cu2+ [cytosol] + H2O [cytosol] => ADP [cytosol] + Cu2+ [extracellular space] + H+ [cytosol] + phosphate [cytosol]
   Genes: ERR1203925.contigs.RAST.CDS.2551 or ERR1203925.contigs.RAST.CDS.16
   MetaNetX MNXR19990

114. H+/K+ Gastric/Non-Gastric P-ATPase And ABC ATPase, EC 3.6.3.10, 3.6.3.12
   ATP [cytosol] + H2O [cytosol] + potassium [extracellular space] => ADP [cytosol] + H+ [extracellular space] + potassium [cytosol] + phosphate [cytosol]
   Genes: ERR1203925.contigs.RAST.CDS.3102 or ERR1203925.contigs.RAST.CDS.3101 or ERR1203925.contigs.RAST.CDS.3103
   MetaNetX MNXR100657

115. potassium transport via uniport reversible (facilitated diffusion)
   potassium [extracellular space] <=> potassium [cytosol]
   MetaNetX MNXR3189

116. potassium proton antiporter irreversible
   H+ [extracellular space] + potassium [cytosol] => H+ [cytosol] + potassium [extracellular space]
   Genes: ERR1203925.contigs.RAST.CDS.2358 or ERR1203925.contigs.RAST.CDS.1770 or (ERR1203925.contigs.RAST.CDS.1769 or ERR1203925.contigs.RAST.CDS.2357)

117. magnesium transport via ABC system, EC 3.6.3.2
   ATP [cytosol] + H2O [cytosol] + magnesium [extracellular space] => ADP [cytosol] + H+ [cytosol] + magnesium [cytosol] + phosphate [cytosol]
   MetaNetX MNXR3513

118. magnesium transport in/out via permease (no H+)
   magnesium [cytosol] <=> magnesium [extracellular space]
   Genes: ERR1203925.contigs.RAST.CDS.831 or ERR1203925.contigs.RAST.CDS.708 or ERR1203925.contigs.RAST.CDS.1833
   MetaNetX MNXR3516

Subsystem: Transport, extracellular